# Glycolysis / Gluconeogenesis - Cupriavidus pinatubonensis JMP134
KEGG pathway reu00010
Organism: Cupriavidus pinatubonensis JMP134 (Prokaryotes > Bacteria > Betaproteobacteria > Cupriavidus)
Derived from the reference map by orthology, which does not show that the pathway is active here.
Class: Metabolism > Carbohydrate metabolism

Glycolysis is the process of converting glucose into pyruvate and generating small amounts of ATP (energy) and NADH (reducing power). It is a central pathway that produces important precursor metabolites: six-carbon compounds of glucose-6P and fructose-6P and three-carbon compounds of glycerone-P, glyceraldehyde-3P, glycerate-3P, phosphoenolpyruvate, and pyruvate. Acetyl-CoA, another important precursor metabolite, is produced by oxidative decarboxylation of pyruvate. When the enzyme genes of this pathway are examined in completely sequenced genomes, the reaction steps of three-carbon compounds from glycerone-P to pyruvate form a conserved core module, which is found in almost all organisms and which sometimes contains operon structures in bacterial genomes. Gluconeogenesis is a synthesis pathway of glucose from noncarbohydrate precursors. It is essentially a reversal of glycolysis with minor variations of alternative paths.

Gluconeogenesis, oxaloacetate => fructose-6P (module M00003, complete in this genome):
1) Oxaloacetate => Phosphoenolpyruvate. GTP + Oxaloacetate <=> GDP + Phosphoenolpyruvate + CO2 (R00431, EC 4.1.1.32). Catalysed by phosphoenolpyruvate carboxykinase (GTP): Reut_A3420. Alternatively: ITP + Oxaloacetate <=> IDP + Phosphoenolpyruvate + CO2 (R00726, EC 4.1.1.32). Catalysed by phosphoenolpyruvate carboxykinase (GTP): Reut_A3420.
2) Phosphoenolpyruvate <=> 2-Phospho-D-glycerate. 2-Phospho-D-glycerate <=> Phosphoenolpyruvate + H2O (R00658, EC 4.2.1.11). Catalysed by enolase 1/2/3: Reut_A1091.
3) 2-Phospho-D-glycerate <=> 3-Phospho-D-glycerate (R01518, EC 5.4.2.11). Catalysed by 2,3-bisphosphoglycerate-dependent phosphoglycerate mutase: Reut_A0304; 2,3-bisphosphoglycerate-dependent phosphoglycerate mutase: Reut_A0479.
4) 3-Phospho-D-glycerate <=> 3-Phospho-D-glyceroyl phosphate. ATP + 3-Phospho-D-glycerate <=> ADP + 3-Phospho-D-glyceroyl phosphate (R01512, EC 2.7.2.3). Catalysed by phosphoglycerate kinase: Reut_A0559.
5) 3-Phospho-D-glyceroyl phosphate <=> D-Glyceraldehyde 3-phosphate. D-Glyceraldehyde 3-phosphate + Orthophosphate + NAD+ <=> 3-Phospho-D-glyceroyl phosphate + NADH + H+ (R01061, EC 1.2.1.12). Catalysed by glyceraldehyde 3-phosphate dehydrogenase (phosphorylating): Reut_A2840, Reut_B4995.
6) D-Glyceraldehyde 3-phosphate <=> Glycerone phosphate (R01015, EC 5.3.1.1). Catalysed by triosephosphate isomerase (TIM): Reut_A0959.
7) Glycerone phosphate + D-Glyceraldehyde 3-phosphate <=> D-Fructose 1,6-bisphosphate. D-Fructose 1,6-bisphosphate <=> Glycerone phosphate + D-Glyceraldehyde 3-phosphate (R01068, EC 4.1.2.13). Catalysed by fructose-bisphosphate aldolase, class I: Reut_B4512; fructose-bisphosphate aldolase, class II: Reut_A0557.
8) D-Fructose 1,6-bisphosphate => D-Fructose 6-phosphate. D-Fructose 1,6-bisphosphate + H2O <=> D-Fructose 6-phosphate + Orthophosphate (R00762, EC 3.1.3.11). Catalysed by fructose-1,6-bisphosphatase I: Reut_A2444.

Pyruvate oxidation, pyruvate => acetyl-CoA (module M00307, complete in this genome):
1) Pyruvate + Thiamin diphosphate => 2-(alpha-Hydroxyethyl)thiamine diphosphate. Pyruvate + Thiamin diphosphate <=> 2-(alpha-Hydroxyethyl)thiamine diphosphate + CO2 (R00014, EC 1.2.4.1). Catalysed by pyruvate dehydrogenase E1 component: Reut_A1303, Reut_B4683.
2) 2-(alpha-Hydroxyethyl)thiamine diphosphate + Enzyme N6-(lipoyl)lysine <=> [Dihydrolipoyllysine-residue acetyltransferase] S-acetyldihydrolipoyllysine + Thiamin diphosphate (R03270, EC 1.2.4.1). Catalysed by pyruvate dehydrogenase E1 component: Reut_A1303, Reut_B4683.
3) [Dihydrolipoyllysine-residue acetyltransferase] S-acetyldihydrolipoyllysine <=> Acetyl-CoA + Enzyme N6-(dihydrolipoyl)lysine. Acetyl-CoA + Enzyme N6-(dihydrolipoyl)lysine <=> CoA + [Dihydrolipoyllysine-residue acetyltransferase] S-acetyldihydrolipoyllysine (R02569, EC 2.3.1.12). Catalysed by pyruvate dehydrogenase E2 component (dihydrolipoyllysine-residue acetyltransferase): Reut_A1304, Reut_B5552.
  Alternative to steps 1-3: Pyruvate => Acetyl-CoA. Pyruvate + CoA + NAD+ <=> Acetyl-CoA + CO2 + NADH + H+ (R00209, EC 1.2.1.104). Catalysed by pyruvate dehydrogenase E1 component: Reut_A1303, Reut_B4683; dihydrolipoyl dehydrogenase: Reut_A1306, Reut_A2045, Reut_B4451; pyruvate dehydrogenase E2 component (dihydrolipoyllysine-residue acetyltransferase): Reut_A1304, Reut_B5552.
4) Enzyme N6-(dihydrolipoyl)lysine <=> Enzyme N6-(lipoyl)lysine. Enzyme N6-(dihydrolipoyl)lysine + NAD+ <=> Enzyme N6-(lipoyl)lysine + NADH + H+ (R07618, EC 1.8.1.4). Catalysed by dihydrolipoyl dehydrogenase: Reut_A1306, Reut_A2045, Reut_B4451.

Glycolysis (Embden-Meyerhof pathway), glucose => pyruvate (module M00001, partly present):
1) alpha-D-Glucose => alpha-D-Glucose 6-phosphate. ATP + alpha-D-Glucose <=> ADP + alpha-D-Glucose 6-phosphate (R01786, EC 2.7.1.2). Catalysed by glucokinase: Reut_B5327.
2) alpha-D-Glucose 6-phosphate <=> D-Fructose 6-phosphate (R13199, EC 5.3.1.9). Catalysed by glucose-6-phosphate isomerase: Reut_A1386, Reut_A1649.
3) D-Fructose 6-phosphate => D-Fructose 1,6-bisphosphate. Reaction R00756 or R05805. No gene is listed for this step.
4) D-Fructose 1,6-bisphosphate <=> Glycerone phosphate + D-Glyceraldehyde 3-phosphate. Reaction R01068 (Reut_B4512, Reut_A0557), as in step 7 of module M00003.
5) Glycerone phosphate <=> D-Glyceraldehyde 3-phosphate. Reaction R01015 (Reut_A0959), as in step 6 of module M00003.
6) D-Glyceraldehyde 3-phosphate <=> 3-Phospho-D-glyceroyl phosphate. Reaction R01061 (Reut_A2840, Reut_B4995), as in step 5 of module M00003.
7) 3-Phospho-D-glyceroyl phosphate <=> 3-Phospho-D-glycerate. Reaction R01512 (Reut_A0559), as in step 4 of module M00003.
8) 3-Phospho-D-glycerate <=> 2-Phospho-D-glycerate. Reaction R01518 (Reut_A0304, Reut_A0479), as in step 3 of module M00003.
9) 2-Phospho-D-glycerate <=> Phosphoenolpyruvate. Reaction R00658 (Reut_A1091), as in step 2 of module M00003.
10) Phosphoenolpyruvate => Pyruvate. ATP + Pyruvate <=> ADP + Phosphoenolpyruvate (R00200, EC 2.7.1.40). Catalysed by pyruvate kinase: Reut_A0558, Reut_A3295.

Further reactions:
  beta-D-Glucose => beta-D-Glucose 6-phosphate. ATP + beta-D-Glucose <=> ADP + beta-D-Glucose 6-phosphate (R01600, EC 2.7.1.2). Catalysed by glucokinase: Reut_B5327.
  alpha-D-Glucose 6-phosphate <=> beta-D-Glucose 6-phosphate (R02739, EC 5.3.1.9). Catalysed by glucose-6-phosphate isomerase: Reut_A1386, Reut_A1649.
  alpha-D-Glucose 6-phosphate <=> beta-D-Fructose 6-phosphate (R02740, EC 5.3.1.9). Catalysed by glucose-6-phosphate isomerase: Reut_A1386, Reut_A1649.
  Pyruvate <=> Phosphoenolpyruvate. ATP + Pyruvate + H2O <=> AMP + Phosphoenolpyruvate + Orthophosphate (R00199, EC 2.7.9.2). Catalysed by pyruvate, water dikinase: Reut_A1162, Reut_A1864.
  Acetyl-CoA => Acetate. ATP + Acetate + CoA <=> ADP + Acetyl-CoA + Orthophosphate (R00229, EC 6.2.1.13). Catalysed by acetate---CoA ligase (ADP-forming): Reut_B3702, Reut_B3827, Reut_B3868, Reut_B4791, Reut_B5203.
  Acetate => Acetyl-CoA. ATP + Acetate + CoA <=> AMP + Diphosphate + Acetyl-CoA (R00235, EC 6.2.1.1). Catalysed by acetyl-CoA synthetase: Reut_A1097, Reut_A1821, Reut_A2229, Reut_B4371.
  Acetaldehyde <=> Acetate. Acetaldehyde + NAD+ + H2O <=> Acetate + NADH + H+ (R00710, EC 1.2.1.3). Catalysed by aldehyde dehydrogenase (NAD+): Reut_A1826, Reut_A1842, Reut_A1903, Reut_A1905, Reut_A2614, Reut_B3858, Reut_B4159, Reut_B4750, Reut_B5279, Reut_C6374.
  Acetaldehyde <=> Acetate. Acetaldehyde + NADP+ + H2O <=> Acetate + NADPH + H+ (R00711, EC 1.2.1.-). Catalysed by aldehyde dehydrogenase: Reut_B3678.
  Ethanol <=> Acetaldehyde. Ethanol + NAD+ <=> Acetaldehyde + NADH + H+ (R00754, EC 1.1.1.1). Catalysed by S-(hydroxymethyl)glutathione dehydrogenase / alcohol dehydrogenase: Reut_B4000, Reut_B4833, Reut_B5201; alcohol dehydrogenase, propanol-preferring: Reut_B3677, Reut_B4710, Reut_C6082.
  D-Glucose 1-phosphate => alpha-D-Glucose. D-Glucose 1-phosphate + H2O <=> alpha-D-Glucose + Orthophosphate (R00947, EC 3.1.3.10). Catalysed by glucose-1-phosphatase: Reut_A3453.
  D-Glucose 1-phosphate <=> alpha-D-Glucose 6-phosphate (R00959, EC 5.4.2.2). Catalysed by phosphomannomutase / phosphoglucomutase: Reut_A0745.
  Ethanol <=> Acetaldehyde. Ethanol + 2 Ferricytochrome c <=> 2 Ferrocytochrome c + Acetaldehyde + 2 H+ (R05198, EC 1.1.2.8). Catalysed by alcohol dehydrogenase (cytochrome c): Reut_A1784.

Modules complete in this genome:
  Glycolysis, core module involving three-carbon compounds (M00002)
  Gluconeogenesis, oxaloacetate => fructose-6P (M00003)
  Pyruvate oxidation, pyruvate => acetyl-CoA (M00307)
